One subsystem of Path2Models BMID000000142702, a genome-scale metabolic model of Candidatus Mycoplasma haemominutum 'Birmingham 1': 4 reactions and 1 gene.
The model assigns no subsystems; reactions are grouped by the KEGG pathway of their KEGG reaction, so a group may be only a fragment of its pathway. Arrows are two-way because the pipeline did not curate directions.

- H(+) + D-tagatose 1,6-bisphosphate + ADP <-> ATP + D-tagatofuranose 6-phosphate(2-) in the intracellular. ATP:D-tagatose-6-phosphate 1-phosphotransferase (EC 2.7.1.11, 2.7.1.144, 2.7.1.145, 2.7.1.56), encoded by MHM_03920. KEGG R03236.
- 2 H(+) + D-tagatose 1,6-bisphosphate + CDP <-> CTP(3-) + D-tagatofuranose 6-phosphate(2-) in the intracellular. CTP:D-Tagatose 6-phosphate 1-phosphotransferase (EC 2.7.1.11), encoded by MHM_03920. KEGG R03237.
- 2 H(+) + D-tagatose 1,6-bisphosphate + UDP <-> UTP (3-) + D-tagatofuranose 6-phosphate(2-) in the intracellular. UTP:D-Tagatose 6-phosphate 1-phosphotransferase (EC 2.7.1.11), encoded by MHM_03920. KEGG R03238.
- 2 H(+) + D-tagatose 1,6-bisphosphate + IDP <-> ITP(3-) + D-tagatofuranose 6-phosphate(2-) in the intracellular. ITP:D-Tagatose 6-phosphate 1-phosphotransferase (EC 2.7.1.11), encoded by MHM_03920. KEGG R03239.

Subsystem: Galactose metabolism